Organism: Mus musculus (translated from human by orthology)
Evidence: text mining, prediction, high-throughput screens or automatic expansion of pathway diagrams; not curated as such by hand

Text-mined or predicted regulation:
- Transcription factors without a cited paper, each regulates transcription of [this gene product]: Ctcf, E2f1, Stat1, Tal1, Tfap2c [PAZAR, DoRothEA confidence D]; Myc [ENCODE-proximal]

Target: Gapt
Identifier: Q8CB93
Protein name: Protein GAPT